Organism: Oryza sativa ssp. indica
Source: MapMan bin assignment (PLAZA 5.0)

Coat protein I (COPI) coatomer machinery (19):
OsR498G0100676000.01, OsR498G0102275200.01, OsR498G0102297100.01, OsR498G0203199800.01, OsR498G0203200200.01, OsR498G0203553300.01, OsR498G0305492100.01, OsR498G0306914600.01, OsR498G0306915200.01, OsR498G0409266800.01, OsR498G0409368700.01, OsR498G0510437100.01, OsR498G0510437500.01, OsR498G0510991000.01, OsR498G0611613600.01, OsR498G0713703300.01, OsR498G0815920400.01, OsR498G0916739400.01, OsR498G1119497200.01

Protein cargo receptor activities (11):
OsR498G0100022900.01, OsR498G0305842400.01, OsR498G0307166900.01, OsR498G0408377200.01, OsR498G0408686200.01, OsR498G0511083300.01, OsR498G0511225600.01, OsR498G0613282300.01, OsR498G0714463500.01, OsR498G0815736000.01, OsR498G1120125900.01

Tethering (12):
OsR498G0307368400.01, OsR498G0613145600.01, OsR498G1221772300.01, OsR498G0714990900.01, OsR498G1120320600.01, OsR498G0203722400.01, OsR498G0204775600.01, OsR498G0816217100.01, OsR498G1221166500.01, OsR498G0305487900.01, OsR498G0510725200.01, OsR498G0102090300.01

MapMan bin: Vesicle trafficking > Golgi-ER retrograde trafficking
Identifier: 22.2
Parent bin: Vesicle trafficking
Child terms with annotated genes: Vesicle trafficking > Golgi-ER retrograde trafficking > Coat protein I (COPI) coatomer machinery (19); Vesicle trafficking > Golgi-ER retrograde trafficking > protein cargo receptor activities (11); Vesicle trafficking > Golgi-ER retrograde trafficking > vesicle tethering (12)
